Organism: Mycolicibacterium sphagni. Proteins placed by automatic annotation (unreviewed entries).

Member: 3-hydroxyacyl-CoA dehydrogenase (EC 1.1.1.35). Genes: CG716_01350 (A0A255DU07)
  a (3S)-3-hydroxyacyl-CoA + NAD(+) = a 3-oxoacyl-CoA + NADH + H(+) [RHEA:22432]
Other members. Genes: CG716_19170 (A0A255DD46)

Pathway: fatty acid beta-oxidation (lipid metabolism) in Mycolicibacterium sphagni.
